Clusters of the STRING functional association network
Organism: Enterococcus avium

Mixed, incl. Sister chromatid cohesion, and DNA methylation on cytosine: OJG22555.1, OJG22556.1, OJG22557.1, OJG22558.1, OJG20776.1, OJG20777.1, OJG20778.1
GMP biosynthetic process, and PP-loop family: guaB, guaA, guaC, Hpt, tilS
Mixed, incl. Sigma-70, region 4, and Pfam phage integrase family: OJG13639.1, OJG13245.1, OJG22353.1, OJG11959.1, OJG11961.1, OJG11696.1, OJG11698.1, OJG10528.1, OJG21431.1, OJG21432.1, OJG21434.1, OJG23842.1, OJG23843.1, OJG18684.1, OJG18685.1, OJG18271.1, OJG18272.1, OJG18273.1, OJG18274.1, OJG17519.1, OJG17520.1, OJG17521.1, OJG17256.1, OJG16973.1, OJG16997.1, OJG17000.1, OJG22865.1, OJG13858.1, OJG13859.1, OJG13860.1
Mixed, incl. Sigma-70, region 4, and Replication initiation factor: OJG13639.1, OJG13245.1, OJG22353.1, OJG11959.1, OJG11961.1, OJG11696.1, OJG11698.1, OJG10528.1, OJG21431.1, OJG21432.1, OJG21434.1, OJG23842.1, OJG23843.1, OJG18684.1, OJG18685.1, OJG18271.1, OJG18272.1, OJG18273.1, OJG18274.1, OJG17256.1, OJG16973.1, OJG16997.1, OJG17000.1, OJG22865.1
Mixed, incl. Replication initiation factor, and Antirestriction protein (ArdA): OJG13639.1, OJG13245.1, OJG22353.1, OJG11959.1, OJG11961.1, OJG11696.1, OJG11698.1, OJG10528.1, OJG21431.1, OJG21432.1, OJG21434.1, OJG18684.1, OJG18685.1, OJG17256.1, OJG16973.1, OJG16997.1, OJG17000.1, OJG22865.1
Mixed, incl. Replication initiation factor, and Antirestriction protein (ArdA): OJG13639.1, OJG13245.1, OJG11959.1, OJG11961.1, OJG11696.1, OJG11698.1, OJG21431.1, OJG21432.1, OJG21434.1, OJG16973.1, OJG16997.1, OJG17000.1
Bacterial protein of unknown function (DUF961), and Replication initiation factor: OJG11696.1, OJG11698.1, OJG21431.1, OJG21432.1, OJG21434.1
Mixed, incl. Pfam phage integrase family, and Peptidase complex: OJG21617.1, OJG21618.1, OJG21619.1, OJG21620.1, OJG21621.1, OJG21622.1, OJG21623.1, OJG21624.1, OJG21625.1, OJG21626.1, OJG20859.1, OJG17310.1, OJG17311.1, OJG14619.1, OJG14620.1, OJG13802.1, codY, hslU, hslV, xerC, trmFO
Mixed, incl. Ion channel, and Pfam phage integrase family: OJG21617.1, OJG21618.1, OJG21619.1, OJG21620.1, OJG21621.1, OJG21622.1, OJG21623.1, OJG21624.1, OJG21625.1, OJG21626.1, OJG20859.1
Uncharacterized: OJG21621.1, OJG21622.1, OJG21623.1, OJG21624.1, OJG21625.1, OJG21626.1
Mixed, incl. Ion channel, and IrrE N-terminal-like domain: OJG21617.1, OJG21618.1, OJG21619.1, OJG21620.1, OJG20859.1
Mixed, incl. Peptidase complex, and Pfam phage integrase family: OJG17310.1, OJG17311.1, OJG14619.1, OJG14620.1, OJG13802.1, codY, hslU, hslV, xerC, trmFO
Peptidase complex, and DNA integration: OJG13802.1, codY, hslU, hslV, xerC
Mostly uncharacterized, incl. RecT family, and DNA-methyltransferase activity: OJG23036.1, OJG23037.1, OJG23038.1, OJG23039.1, OJG23040.1, OJG23041.1, OJG23042.1, OJG23043.1, OJG23044.1, OJG23045.1, OJG23046.1, OJG23047.1, OJG23048.1, OJG23049.1, OJG23050.1, OJG23051.1, OJG23052.1, OJG23053.1, OJG23054.1, OJG23055.1, OJG23056.1, OJG23057.1, OJG23058.1, OJG23059.1, OJG23060.1, OJG23061.1, OJG23062.1, OJG23063.1, OJG23064.1, OJG23065.1
Mostly uncharacterized, incl. RecT family, and DNA/RNA non-specific endonuclease: OJG23047.1, OJG23048.1, OJG23049.1, OJG23050.1, OJG23051.1, OJG23052.1, OJG23053.1, OJG23054.1, OJG23055.1, OJG23056.1, OJG23057.1, OJG23058.1, OJG23059.1, OJG23060.1, OJG23061.1, OJG23062.1, OJG23063.1, OJG23064.1, OJG23065.1
Mixed, incl. RecT family, and Replication initiation and membrane attachment: OJG23047.1, OJG23048.1, OJG23049.1, OJG23050.1, OJG23051.1, OJG23052.1, OJG23053.1, OJG23054.1, OJG23055.1, OJG23056.1
RecT family, and Replication initiation and membrane attachment: OJG23047.1, OJG23048.1, OJG23049.1, OJG23050.1, OJG23051.1
Mixed, incl. Helix-turn-helix XRE-family like proteins: OJG23052.1, OJG23053.1, OJG23054.1, OJG23055.1, OJG23056.1
Mixed, incl. IrrE N-terminal-like domain, and Helix-turn-helix XRE-family like proteins: OJG23057.1, OJG23058.1, OJG23059.1, OJG23060.1, OJG23061.1
De novo UMP biosynthetic process, and Uracil phosphoribosyltransferase activity: OJG15542.1, lspA, OJG15544.1, pyrR, OJG15546.1, pyrB, pyrC, carA, carB, pyrK, pyrD, pyrF, pyrE
Mostly uncharacterized, incl. RNA ligase activity, and LexA DNA binding domain: OJG23036.1, OJG23037.1, OJG23038.1, OJG23039.1, OJG23040.1, OJG23041.1, OJG23042.1, OJG23043.1, OJG23044.1, OJG23045.1, OJG23046.1
Mixed, incl. LexA DNA binding domain, and MazG nucleotide pyrophosphohydrolase domain: OJG23041.1, OJG23042.1, OJG23043.1, OJG23044.1, OJG23045.1
De novo UMP biosynthetic process: pyrB, pyrC, carA, carB, pyrK, pyrD, pyrF, pyrE
Mixed, incl. RNA-directed DNA polymerase activity, and Transposition, DNA-mediated: OJG13640.1, OJG13253.1, OJG13254.1, OJG12916.1, OJG12917.1, OJG11588.1, OJG10911.1, OJG10637.1, OJG10372.1, OJG10373.1, OJG10370.1, OJG10371.1, OJG09901.1, OJG09902.1, OJG09724.1, OJG09622.1, OJG09510.1, OJG09407.1, LtrA, OJG08879.1, OJG21435.1, OJG20748.1, OJG20749.1, OJG20750.1, OJG20751.1, OJG20752.1, LtrA-2, OJG14544.1, OJG14387.1, OJG14388.1, OJG14290.1, OJG14291.1, OJG14292.1, OJG13851.1, OJG13781.1, OJG13747.1
RNA-directed DNA polymerase activity, and Defense response: OJG13640.1, OJG11588.1, OJG10637.1, OJG09622.1, LtrA, OJG08879.1, OJG21435.1, OJG20748.1, OJG20749.1, OJG20750.1, OJG20751.1, OJG20752.1, LtrA-2, OJG14290.1, OJG14291.1, OJG14292.1, OJG13781.1, OJG13747.1
RNA-directed DNA polymerase activity: OJG13640.1, OJG10637.1, OJG09622.1, LtrA, OJG21435.1, LtrA-2
Defense response: OJG20748.1, OJG20749.1, OJG20750.1, OJG20751.1, OJG20752.1
Transposition, DNA-mediated, and HTH-like domain: OJG13253.1, OJG13254.1, OJG12916.1, OJG12917.1, OJG10911.1, OJG10372.1, OJG10373.1, OJG10370.1, OJG10371.1, OJG09901.1, OJG09902.1, OJG09724.1, OJG09510.1, OJG09407.1, OJG14544.1, OJG14387.1, OJG14388.1, OJG13851.1
Transposition, DNA-mediated, and HTH-like domain: OJG13253.1, OJG13254.1, OJG10911.1, OJG10372.1, OJG10373.1, OJG10370.1, OJG10371.1, OJG09901.1, OJG09902.1, OJG09724.1, OJG09510.1, OJG09407.1, OJG13851.1
DNA integration, and Transposase: OJG10372.1, OJG10373.1, OJG09724.1, OJG09510.1, OJG09407.1, OJG13851.1
Transposition, and Transposase activity: OJG12916.1, OJG12917.1, OJG14544.1, OJG14387.1, OJG14388.1
Mixed, incl. IrrE N-terminal-like domain, and YjbR: OJG12504.1, OJG21911.1, OJG21774.1, OJG21272.1, OJG21273.1, OJG21274.1, OJG23441.1, OJG23442.1, OJG17156.1, OJG17157.1, OJG17158.1, OJG17159.1, OJG17160.1
Mixed, incl. YjbR, and IrrE N-terminal-like domain: OJG12504.1, OJG21911.1, OJG21774.1, OJG23441.1, OJG23442.1
Mixed, incl. IrrE N-terminal-like domain, and Ribonuclease activity: OJG17156.1, OJG17157.1, OJG17158.1, OJG17159.1, OJG17160.1
Mostly uncharacterized, incl. Purine catabolism regulatory protein-like family, and Cytosine transport: OJG24343.1, OJG24344.1, OJG24345.1, OJG24346.1, OJG24347.1, OJG24348.1, OJG24349.1, OJG24350.1, OJG24351.1, OJG24352.1, OJG24353.1, OJG24354.1, OJG24355.1, OJG24356.1, OJG24357.1, OJG24358.1, OJG24359.1, OJG24360.1, OJG24361.1, OJG24362.1, OJG24363.1, OJG24428.1, OJG24429.1, OJG24463.1, OJG13251.1, OJG12393.1, OJG12394.1, OJG12395.1, OJG22001.1, OJG20923.1, OJG23844.1, OJG23845.1, OJG23846.1, OJG23847.1, OJG23848.1, OJG23867.1, OJG23868.1, OJG23869.1, OJG23870.1, OJG19087.1, OJG19088.1, OJG17784.1, OJG17785.1, OJG17786.1, OJG17787.1, OJG17259.1, OJG17260.1, OJG14981.1, OJG14983.1
Mostly uncharacterized, incl. Purine catabolism regulatory protein-like family, and Cytosine transport: OJG24428.1, OJG24429.1, OJG24463.1, OJG13251.1, OJG12393.1, OJG12394.1, OJG12395.1, OJG22001.1, OJG20923.1, OJG23844.1, OJG23845.1, OJG23846.1, OJG23847.1, OJG23848.1, OJG23867.1, OJG23868.1, OJG23869.1, OJG23870.1, OJG19087.1, OJG19088.1, OJG17784.1, OJG17785.1, OJG17786.1, OJG17787.1, OJG17259.1, OJG17260.1, OJG14981.1, OJG14983.1
Mixed, incl. DUF218 domain, and Fusaric acid resistance protein-like: OJG24428.1, OJG24429.1, OJG12393.1, OJG12394.1, OJG12395.1, OJG22001.1, OJG19087.1, OJG19088.1, OJG17259.1, OJG17260.1
Mixed, incl. DUF218 domain, and Fusaric acid resistance protein-like: OJG24428.1, OJG24429.1, OJG22001.1, OJG17259.1, OJG17260.1
Mixed, incl. Purine catabolism regulatory protein-like family, and Cytosine transport: OJG24463.1, OJG23844.1, OJG23845.1, OJG23846.1, OJG23847.1, OJG23848.1, OJG23867.1, OJG23868.1, OJG23869.1, OJG23870.1, OJG17784.1, OJG17785.1, OJG17786.1, OJG17787.1
Mixed, incl. Cytosine transport, and Protein of unknown function (DUF917): OJG23867.1, OJG23868.1, OJG23869.1, OJG23870.1, OJG17784.1, OJG17785.1, OJG17786.1, OJG17787.1
